NADH dehydrogenase in Anaeromicropila herbilytica TB5

Genome GCF_016591975.1 (Clostridia); 3 of 15 orthologous groups present.

- NuoI, Formate hydrogenlyase subunit 6/NADH:ubiquinone oxidoreductase 23 kD subunit (chain I) (COG1143; EC 7.1.1.2): bsdtb5_RS02985 (WP_271714570.1, 250 aa), bsdtb5_RS03470 (WP_271714664.1, 894 aa), bsdtb5_RS11455 (WP_271712118.1, 211 aa), bsdtb5_RS16440 (WP_271713061.1, 626 aa), bsdtb5_RS20110 (WP_271713737.1, 254 aa), bsdtb5_RS20700 (WP_271713844.1, 55 aa)
- NuoF, NADH:ubiquinone oxidoreductase, NADH-binding 51 kD subunit (chain F) (COG1894; EC 7.1.1.2): bsdtb5_RS13595 (WP_271716107.1, 575 aa), bsdtb5_RS15595 (WP_271712895.1, 424 aa), bsdtb5_RS16440 (WP_271713061.1, 626 aa)
- NuoE, NADH:ubiquinone oxidoreductase 24 kD subunit (chain E) (COG1905; EC 7.1.1.2): bsdtb5_RS13585 (WP_271712522.1, 80 aa), bsdtb5_RS13600 (WP_271712524.1, 159 aa), bsdtb5_RS16435 (WP_271713060.1, 181 aa)
Not found in this genome: NuoB (COG0377), NuoD (COG0649), NuoK (COG0713), NuoA (COG0838), NuoJ (COG0839), NuoC (COG0852), NuoH (COG1005), NuoN (COG1007), NuoM (COG1008), NuoL (COG1009), NuoG (COG1034), NDUFA12 (COG3761)
